Efferocytosis - Arvicanthis niloticus (African grass rat)
KEGG pathway anu04148
Organism: Arvicanthis niloticus (African grass rat) (Eukaryotes > Animals > Mammals > Rodents)
The steps and any description are KEGG's general ones. This genome's genes are matched to them by orthology.
Class: Cellular Processes > Transport and catabolism

Interactions and regulation (reference wiring, genes placed by orthology)
Key: -> activation, -| inhibition, => induced expression, =| repressed expression, --- binding, -+- dissociation, ..> indirect effect, -/- lost interaction, ... state change.
Casp3 -> Xkr9 group (Xkr9, Xkr4, Xkr7, Xkr6)
Casp3 -| Atp8a2 group (Atp8a2, Atp8a1, Atp11c, Atp11b, Atp11a)
Xkr9 group --- Bsg
Xkr9 group ... Phosphatidylserine
Phosphatidylserine --- Mfge8; Gas6; Pros1; Adgrb1; Havcr2 group (Havcr2, 117711443 [TIMD4], 117711422 [HAVCR1], 117711531 [HAVCR1]); Ager; Stab1/Stab2
Mfge8 --- Itgav
Itgav --- Itgb3/Itgb5
Itgb3/Itgb5 --- Ptk2
Ptk2 phosphorylates Bcar1
Bcar1 --- Crk/Crkl
Crk/Crkl -> Dock1 (binding/association)
Dock1 -> Rac1
Rac1 -> Abca1
Gas6 --- Mertk; Axl; Tyro3
Mertk -> Mapk3/Mapk1 (indirect effect)
Mapk3/Mapk1 => Ptgs2; Atp2a2/Atp2a1/Atp2a3 (indirect effect)
Ptgs2 -> Prostaglandin E2 (indirect effect)
Prostaglandin E2 -> Ptger2/Ptger4
Ptger2/Ptger4 -> Creb1 (indirect effect)
Creb1 => Tgfb1
Atp2a2/Atp2a1/Atp2a3 -| Camk2g group (Camk2g, Camk2d, Camk2b, Camk2a) (indirect effect)
Camk2g group phosphorylates Mapk12 group (Mapk12, Mapk11, Mapk14, Mapk13)
Mapk12 group phosphorylates Mapkapk2
Mapkapk2 ... Alox5 (phosphorylation)
Axl --- Elmo1
Elmo1 --- Dock1
Tyro3 --- Elmo1
Pros1 --- Mertk; Tyro3
Adgrb1 --- Elmo1
Havcr2 group -> Rac1
Ager --- Rac1
Stab1/Stab2 --- Gulp1
Gulp1 -> Rac1
Atp8a2 group --- Cdc50a group (Cdc50a, Tmem30b, Cdc50b, 117718079 [TMEM30])
Atp8a2 group ... Phosphatidylserine
ATP --- P2ry2/P2ry6/P2ry12
UTP --- P2ry2/P2ry6/P2ry12
Sphingosine 1-phosphate --- S1pr1
S1pr1 -> Nfatc2 group (Nfatc2, Nfatc1, Nfatc3, Nfatc4)
Nfatc2 group => Hif1a/Arnt
Hif1a/Arnt => Epo
Epo --- Epor
Epor -> Jak2
Jak2 phosphorylates Mapk3/Mapk1
Mapk3/Mapk1 -> Cebpb
Cebpb => Pparg
Pparg --- Rxra
Pparg => Mertk; Gas6; Mfge8; Cd36
Cx3cl1 --- Cx3cr1
Cx3cr1 => Mertk (indirect effect)
Thbs1 --- Cd36
Cd36 -> Map2k1/Map2k2 (indirect effect)
Map2k1/Map2k2 phosphorylates Mapk3/Mapk1
Ano6 group (Ano6, Ano3, Ano4, Ano5, Ano7, Ano9, 117701956 [ANO6]) ... Phosphatidylserine
Calr/117708852 [CALR] --- Lrp1; C1qa/C1qb/C1qc
C1qa/C1qb/C1qc --- Lrp1; Scarf1
Lrp1 --- Gulp1
Scarf1 --- Gulp1
Cd47 --- Sirpa/117718801 [SIRPA_B1_G]
Sirpa/117718801 [SIRPA_B1_G] -> Ptpn6; Ptpn11; 117718880 [SIGLEC10]; Pecam1
117718880 [SIGLEC10] -> Ptpn6; Ptpn11
Pecam1 -> Ptpn6
Cd24 --- 117718880 [SIGLEC10]
Pecam1 --- Pecam1
Adam17/Adam10/Adam9 -| Mertk
Megf10/Megf11 --- C1qa/C1qb/C1qc; Gulp1
Rab5a/Rab5b/Rab5c --- Tgfbrap1 group (Tgfbrap1, Vps8, Vps11, Vps16, Vps18, Vps33a)
S-Adenosyl-L-methionine -> Dnmt3b/Dnmt3a/117703248 [DNMT3]
Dnmt3b/Dnmt3a/117703248 [DNMT3] -| Dusp7 group (Dusp7, Dusp2, Dusp5, Dusp8, Dusp16, Dusp4) (indirect effect)
Dusp7 group -| Mapk3/Mapk1
NAD+ -> Sirt1
Sirt1 -> Pbx1
Pbx1 => Il10
Slc66a1 ... L-Arginine
Vps11 group (Vps11, Vps16, Vps18, Vps33a, Vps39, Vps41) --- Rab7a/Rab7b
Lipa -> Nr1h3/Nr1h2; Ppard/Pparg
Nr1h3/Nr1h2 => Alox15; Abca1; Tgfb1
Pla2g15 -> Ppard/Pparg

Genes
Uqcrfs1 (117714289): cytochrome b-c1 complex subunit Rieske, mitochondrial [K00411; EC 7.1.1.8]
Alox15 (117710957): polyunsaturated fatty acid lipoxygenase ALOX15 [K00460; EC 1.13.11.33]
Alox5 (117714890): polyunsaturated fatty acid 5-lipoxygenase isoform X1 [K00461; EC 1.13.11.34]
Lipa (117717521): lysosomal acid lipase/cholesteryl ester hydrolase [K01052; EC 3.1.1.13]
117699845: caspase-1-like [K01370; EC 3.4.22.36]
Casp1 (143439712): caspase-1 isoform X1 [K01370; EC 3.4.22.36]
Arg2 (117697229): arginase-2, mitochondrial [K01476; EC 3.5.3.1]
Arg1 (117700948): arginase-1 [K01476; EC 3.5.3.1]
Arg2 (143437055): arginase-2, mitochondrial [K01476; EC 3.5.3.1]
Arg1 (143440997): arginase-1 [K01476; EC 3.5.3.1]
117709509: antizyme inhibitor 2-like [K01581; EC 4.1.1.17]
Odc1 (117717003): ornithine decarboxylase [K01581; EC 4.1.1.17]
Casp3 (117721984): caspase-3 [K02187; EC 3.4.22.56]
Panx1 (143439664): pannexin-1 [K03443]
Pros1 (117717967): protein S [K03908]
C1qa (117708952): complement C1q subcomponent subunit A [K03986]
C1qb (117708169): complement C1q subcomponent subunit B [K03987]
C1qc (117708170): complement C1q subcomponent subunit C [K03988]
Cx3cr1 (117725085): CX3C chemokine receptor 1 isoform X1 [K04192]
Ptger2 (117705736): prostaglandin E2 receptor EP2 subtype [K04259]
Ptger4 (117723672): prostaglandin E2 receptor EP4 subtype isoform X1 [K04261]
P2ry2 (117696261): P2Y purinoceptor 2 isoform X1 [K04269]
P2ry6 (117720663): P2Y purinoceptor 6 [K04272]
S1pr1 (117707756): sphingosine 1-phosphate receptor 1 [K04288]
P2ry12 (117707099): P2Y purinoceptor 12 [K04298]
Map2k1 (117699009): dual specificity mitogen-activated protein kinase kinase 1 [K04368; EC 2.7.12.2]
Map2k1 (143439404): dual specificity mitogen-activated protein kinase kinase 1 [K04368; EC 2.7.12.2]
Map2k2 (117696143): dual specificity mitogen-activated protein kinase kinase 2 isoform X1 [K04369; EC 2.7.12.2]
Map2k2 (143435803): dual specificity mitogen-activated protein kinase kinase 2 isoform X1 [K04369; EC 2.7.12.2]
Mapk3 (117693439): mitogen-activated protein kinase 3 [K04371; EC 2.7.11.24]
Mapk1 (117717711): mitogen-activated protein kinase 1 [K04371; EC 2.7.11.24]
Rac1 (117697870): ras-related C3 botulinum toxin substrate 1 isoform X1 [K04392]
Rac1 (143438080): ras-related C3 botulinum toxin substrate 1 isoform X1 [K04392]
Casp7 (117696275): caspase-7 [K04397; EC 3.4.22.60]
Crk (117710148): adapter molecule crk isoform X1 [K04438]
Crkl (117717801): crk-like protein isoform X1 [K04438]
Mapk12 (117718601): mitogen-activated protein kinase 12 isoform X1 [K04441; EC 2.7.11.24]
Mapk11 (117718602): mitogen-activated protein kinase 11 [K04441; EC 2.7.11.24]
Mapk14 (117724304): mitogen-activated protein kinase 14 isoform X1 [K04441; EC 2.7.11.24]
Mapk13 (117724423): mitogen-activated protein kinase 13 [K04441; EC 2.7.11.24]
Mapkapk2 (117716254): MAP kinase-activated protein kinase 2 [K04443; EC 2.7.11.1]
Nfatc1 (117719854): nuclear factor of activated T-cells, cytoplasmic 1 isoform X1 [K04446]
Jak2 (117713084): tyrosine-protein kinase JAK2 [K04447; EC 2.7.10.2]
Dusp7 (117693535): dual specificity protein phosphatase 7 [K04459; EC 3.1.3.16, 3.1.3.48]
Dusp2 (117704371): dual specificity protein phosphatase 2 [K04459; EC 3.1.3.16, 3.1.3.48]
Dusp5 (117709728): dual specificity protein phosphatase 5 [K04459; EC 3.1.3.16, 3.1.3.48]
Dusp8 (117713863): dual specificity protein phosphatase 8 [K04459; EC 3.1.3.16, 3.1.3.48]
Dusp16 (117714870): dual specificity protein phosphatase 16 [K04459; EC 3.1.3.16, 3.1.3.48]
Dusp4 (117721664): dual specificity protein phosphatase 4 [K04459; EC 3.1.3.16, 3.1.3.48]
Ppard (117724587): peroxisome proliferator-activated receptor delta [K04504]
Camk2g (117705311): calcium/calmodulin-dependent protein kinase type II subunit gamma isoform X1 [K04515; EC 2.7.11.17]
Camk2d (117707719): calcium/calmodulin-dependent protein kinase type II subunit delta isoform X1 [K04515; EC 2.7.11.17]
Camk2b (117713012): calcium/calmodulin-dependent protein kinase type II subunit beta isoform X1 [K04515; EC 2.7.11.17]
Camk2a (117719604): calcium/calmodulin-dependent protein kinase type II subunit alpha isoform X1 [K04515; EC 2.7.11.17]
Lrp1 (117696330): prolow-density lipoprotein receptor-related protein 1 [K04550]
Lrp1 (143436315): prolow-density lipoprotein receptor-related protein 1 isoform X1 [K04550]
Adgrb1 (117718818): adhesion G protein-coupled receptor B1 isoform X1 [K04596]
Sphk2 (117707319): sphingosine kinase 2 [K04718; EC 2.7.1.91]
Sphk1 (117711591): sphingosine kinase 1 isoform X1 [K04718; EC 2.7.1.91]
Epor (117713472): erythropoietin receptor [K05079]
Axl (117707205): tyrosine-protein kinase receptor UFO isoform X1 [K05115; EC 2.7.10.1]
Tyro3 (117703910): tyrosine-protein kinase receptor TYRO3 isoform X1 [K05116; EC 2.7.10.1]
Mertk (117703215): LOW QUALITY PROTEIN: tyrosine-protein kinase Mer [K05117; EC 2.7.10.1]
Epo (117698316): erythropoietin isoform X1 [K05437]
Epo (143437479): erythropoietin [K05437]
Il10 (117716509): interleukin 10 [K05443]
Gas6 (117721573): growth arrest-specific 6 [K05464]
Cx3cl1 (117723397): fractalkine [K05508]
Abca1 (117708490): phospholipid-transporting ATPase ABCA1 [K05641]
Ptpn6 (117714883): tyrosine-protein phosphatase non-receptor type 6 isoform X1 [K05697; EC 3.1.3.48]
Ptk2 (117718495): focal adhesion kinase 1 isoform X1 [K05725; EC 2.7.10.2]
Bcar1 (117723039): breast cancer anti-estrogen resistance protein 1 isoform X1 [K05726]
Atp2a2 (117697839): sarcoplasmic/endoplasmic reticulum calcium ATPase 2 [K05853; EC 7.2.2.10]
Atp2a1 (117705440): sarcoplasmic/endoplasmic reticulum calcium ATPase 1 isoform X1 [K05853; EC 7.2.2.10]
Atp2a3 (117710680): sarcoplasmic/endoplasmic reticulum calcium ATPase 3 [K05853; EC 7.2.2.10]
Atp2a2 (143437743): sarcoplasmic/endoplasmic reticulum calcium ATPase 2 [K05853; EC 7.2.2.10]
Creb1 (117705049): cyclic AMP-responsive element-binding protein 1 isoform X1 [K05870]
Adam17 (117716809): disintegrin and metalloproteinase domain-containing protein 17 isoform X1 [K06059; EC 3.4.24.86]
Pla2g15 (117723349): phospholipase A2 group XV isoform X1 [K06129; EC 3.1.1.5]
Cd36 (117720312): platelet glycoprotein 4 [K06259]
Cd47 (117717671): leukocyte surface antigen CD47 isoform X1 [K06266]
Cd24 (117724940): signal transducer CD24 [K06469]
Pecam1 (117711878): platelet endothelial cell adhesion molecule isoform X1 [K06471]
Itgav (117702960): integrin alpha-V isoform X1 [K06487]
Itgb3 (117710850): integrin beta-3 [K06493]
Bsg (117696480): basigin isoform X1 [K06535]
Bsg (143435891): basigin isoform X1 [K06535]
Sirpa (117703097): tyrosine-protein phosphatase non-receptor type substrate 1-like isoform X1 [K06551]
117718801: signal-regulatory protein beta-1-like isoform X1 [K06551]
Itgb5 (117717678): integrin beta-5 isoform X1 [K06588]
Adam10 (117699738): disintegrin and metalloproteinase domain-containing protein 10 [K06704; EC 3.4.24.81]
Adam10 (143439736): disintegrin and metalloproteinase domain-containing protein 10 [K06704; EC 3.4.24.81]
117718880: sialic acid binding Ig-like lectin 10 [K06749]
Adam9 (117721476): disintegrin and metalloproteinase domain-containing protein 9 [K06834; EC 3.4.24.-]
Ptpn11 (143437709): tyrosine-protein phosphatase non-receptor type 11 isoform X1 [K07293; EC 3.1.3.48]
Slc2a1 (117708410): solute carrier family 2, facilitated glucose transporter member 1 [K07299]
Rab14 (117703347): ras-related protein Rab-14 [K07881]
Rab5a (117722351): ras-related protein Rab-5A [K07887]
Rab5b (143436380): ras-related protein Rab-5B [K07888]
Rab5c (117711342): ras-related protein Rab-5C [K07889]
Rab7a (117715164): ras-related protein Rab-7a [K07897; EC 3.6.5.2]
Rab7b (117716551): ras-related protein Rab-7b isoform X2 [K07898]
Rab17 (117722396): ras-related protein Rab-17 [K07909]
117708852: calreticulin [K08057]
Calr (117723082): calreticulin [K08057]
Slc16a1 (117707033): monocarboxylate transporter 1 [K08179]
Hif1a (117697105): hypoxia-inducible factor 1-alpha isoform X1 [K08268]
Hif1a (143437099): hypoxia-inducible factor 1-alpha isoform X1 [K08268]
Gpr132 (117697538): probable G-protein coupled receptor 132 [K08426]
Gpr132 (143436715): putative G-protein coupled receptor 132 [K08426]
Rxra (117703056): retinoic acid receptor RXR-alpha [K08524]
Pparg (117715534): peroxisome proliferator-activated receptor gamma isoform X1 [K08530]
Nr1h2 (117717450): oxysterols receptor LXR-beta isoform X1 [K08535]
Nr1h3 (117703799): oxysterols receptor LXR-alpha isoform X1 [K08536]
Cpt1a (117704625): carnitine O-palmitoyltransferase 1, liver isoform isoform X1 [K08765; EC 2.3.1.21]
Arnt (117707489): aryl hydrocarbon receptor nuclear translocator isoform X1 [K09097]
Pbx1 (117716262): pre-B-cell leukemia transcription factor 1 isoform X1 [K09355]
Cebpb (117702681): CCAAT/enhancer-binding protein beta [K10048]
Ch25h (117718177): cholesterol 25-hydroxylase [K10223; EC 1.14.99.38]
Sirt1 (117724644): NAD-dependent protein deacetylase sirtuin-1 [K11411; EC 2.3.1.286]
Ptgs2 (117716475): prostaglandin G/H synthase 2 [K11987; EC 1.14.99.1]
Elmo1 (117713839): engulfment and cell motility protein 1 [K12366]
Sgk1 (117700994): serine/threonine-protein kinase Sgk1 isoform X1 [K13302; EC 2.7.11.1]
117701891: serine/threonine-protein kinase Sgk1 isoform X3 [K13302; EC 2.7.11.1]
117717336: serine/threonine-protein kinase Sgk1-like [K13302; EC 2.7.11.1]
Sgk1 (143441046): serine/threonine-protein kinase Sgk1 isoform X1 [K13302; EC 2.7.11.1]
Tgfb1 (117713589): transforming growth factor beta-1 proprotein [K13375]
Dock1 (117703414): dedicator of cytokinesis protein 1 isoform X1 [K13708]
Atp8a2 (117706202): phospholipid-transporting ATPase IB isoform X2 [K14802; EC 7.6.2.1]
Atp8a1 (117712798): LOW QUALITY PROTEIN: phospholipid-transporting ATPase IA [K14802; EC 7.6.2.1]
Pla2g6 (117718827): 85/88 kDa calcium-independent phospholipase A2 isoform X1 [K16343; EC 3.1.1.4]
Thbs1 (117704005): thrombospondin-1 isoform X1 [K16857]
Mfge8 (117709542): lactadherin [K17253]
Nfatc2 (117703908): nuclear factor of activated T-cells, cytoplasmic 2 isoform X1 [K17332]
Nfatc3 (117723386): nuclear factor of activated T-cells, cytoplasmic 3 [K17333]
Nfatc4 (117705266): nuclear factor of activated T-cells, cytoplasmic 4 [K17334]
117703248: DNA (cytosine-5)-methyltransferase 3C-like [K17398; EC 2.1.1.37]
Dnmt3b (117704277): DNA (cytosine-5)-methyltransferase 3B [K17398; EC 2.1.1.37]
Dnmt3a (117716805): DNA (cytosine-5)-methyltransferase 3A [K17398; EC 2.1.1.37]
Stab2 (117696293): stabilin-2 [K19013]
Stab1 (117705430): stabilin-1 [K19020]
Ano5 (117720290): anoctamin-5 [K19480]
Ano3 (117703442): anoctamin-3 [K19498]
Ano4 (117696703): anoctamin-4 [K19499]
117701956: anoctamin-6 [K19500]
Ano6 (117718799): anoctamin-6 [K19500]
Ano7 (117722414): anoctamin-7 [K19501]
Ano9 (117720344): anoctamin-9 [K19503]
Cpt1b (117718598): carnitine O-palmitoyltransferase 1, muscle isoform [K19523; EC 2.3.1.21]
Cpt1c (117719424): carnitine O-palmitoyltransferase 1, brain isoform isoform X1 [K19524; EC 2.3.1.21]
Ager (117724835): advanced glycosylation end product-specific receptor isoform X1 [K19722]
Tgfbrap1 (117722781): transforming growth factor-beta receptor-associated protein 1 [K20177]
Vps8 (117717594): vacuolar protein sorting-associated protein 8 homolog isoform X1 [K20178]
Vps11 (143439087): vacuolar protein sorting-associated protein 11 homolog isoform X1 [K20179]
Vps16 (117702957): vacuolar protein sorting-associated protein 16 homolog isoform X1 [K20180]
Vps18 (117703685): vacuolar protein sorting-associated protein 18 homolog [K20181]
Vps33a (117697869): vacuolar protein sorting-associated protein 33A [K20182]
Vps33a (143437771): vacuolar protein sorting-associated protein 33A isoform X1 [K20182]
Vps39 (117702857): vam6\/Vps39-like protein isoform X1 [K20183]
Vps41 (117713845): vacuolar protein sorting-associated protein 41 homolog isoform X1 [K20184]
117711422: hepatitis A virus cellular receptor 1 homolog isoform X1 [K20413]
117711531: T-cell immunoglobulin and mucin domain-containing protein 2-like isoform X1 [K20413]
Havcr2 (117711654): hepatitis A virus cellular receptor 2 [K20414]
Gulp1 (117705878): PTB domain-containing engulfment adapter protein 1 isoform X3 [K23285]
Slc66a1 (117708445): lysosomal amino acid transporter 1 homolog [K23678]
Megf10 (117719823): multiple epidermal growth factor-like domains protein 10 [K24068]
Megf11 (143439408): multiple epidermal growth factor-like domains protein 11 isoform X1 [K24068]
Scarf1 (117709958): scavenger receptor class F member 1 isoform X1 [K24318]
Xkr4 (117698483): XK-related protein 4/6/7 [K26811]
Xkr7 (117702591): XK-related protein 4/6/7 [K26811]
Xkr6 (117706305): XK-related protein 4/6/7 [K26811]
Xkr9 (117698748): XK-related protein 9 [K26814]
Atp11c (117694631): phospholipid-transporting ATPase IG isoform X1 [K26934; EC 7.6.2.1]
Atp11b (117706824): phospholipid-transporting ATPase IF isoform X1 [K26934; EC 7.6.2.1]
Atp11a (117721991): phospholipid-transporting ATPase IH isoform X1 [K26934; EC 7.6.2.1]
Cdc50a (117693617): cell cycle control protein 50 [K26935]
Tmem30b (117697060): cell cycle control protein 50B [K26935]
117718079: cell cycle control protein 50 [K26935]
Cdc50b (143437102): cell cycle control protein 50 [K26935]
117711443: T-cell immunoglobulin and mucin domain-containing protein 4 [K26936]
